# Klebsiella ornithinolytica GY22PK020

Carbohydrate-active enzymes of this genome, by CAZy family (locus or protein name [GenBank protein]).
Taxonomy ID: 54291
Lineage: cellular organisms; Bacteria; Pseudomonadati; Pseudomonadota; Gammaproteobacteria; Enterobacterales; Enterobacteriaceae; Klebsiella
Glycoside Hydrolases (GH) in 70 proteins; GlycosylTransferases (GT) in 47 proteins; Polysaccharide Lyases (PL) in 3 proteins; Carbohydrate Esterases (CE) in 5 proteins; Carbohydrate-Binding Modules (CBM) in 11 proteins

GH1 (7): PGC13_00035 [XWT23858.1]; PGC13_15640 [XWT21873.1]; PGC13_14010 [XWT21577.1]; PGC13_03645 (AscB) [XWT24505.1]; PGC13_01260 [XWT24077.1]; PGC13_07440 [XWT25196.1]; PGC13_02420 [XWT24281.1]
GH2 (2): PGC13_25585 (EbgA) [XWT23679.1]; PGC13_08405 [XWT25373.1]
GH3 (3): PGC13_11195 [XWT25877.1]; PGC13_03685 (BglX) [XWT24512.1]; PGC13_12110 (NagZ) [XWT26048.1]
GH4 (5): PGC13_22900 [XWT23176.1]; PGC13_11365 [XWT25910.1]; PGC13_22535 [XWT23115.1]; PGC13_19900 [XWT22643.1]; PGC13_20535 [XWT22761.1]
GH5 (1): PGC13_08800 [XWT25445.1]
GH8 (2): PGC13_23565 [XWT23297.1]; PGC13_23615 (BcsZ) [XWT23307.1]
GH13 (3): PGC13_04980 (AmyA) [XWT24747.1]; PGC13_19890 (TreC) [XWT22641.1]; PGC13_23350 [XWT23259.1]
GH18 (1): PGC13_11535 [XWT25944.1]
GH20 (1): PGC13_19870 [XWT22637.1]
GH23 (5): PGC13_20820 [XWT22816.1]; PGC13_02115 (MltF) [XWT26303.1]; PGC13_05640 (EmtA) [XWT24867.1]; PGC13_18735 (SltY) [XWT22440.1]; PGC13_26215 (MltC) [XWT26544.1]
GH23+CBM50+CBM50 (1): PGC13_17585 (MltD) [XWT22231.1]
GH24 (3): PGC13_13180 [XWT26240.1]; PGC13_16105 [XWT26441.1]; PGC13_08170 [XWT25329.1]
GH31 (1): PGC13_13980 [XWT21571.1]
GH32 (2): PGC13_00440 [XWT23929.1]; PGC13_15625 [XWT21871.1]
GH36 (2): PGC13_25335 [XWT23634.1]; PGC13_21990 [XWT23015.1]
GH37 (2): PGC13_23675 [XWT23319.1]; PGC13_05685 [XWT24876.1]
GH39 (1): PGC13_04110 [XWT24590.1]
GH42 (2): PGC13_20065 [XWT22675.1]; PGC13_16585 [XWT22042.1]
GH43 (1): PGC13_18135 [XWT22327.1]
GH43+CBM91 (2): PGC13_19690 [XWT22603.1]; PGC13_19550 [XWT22584.1]
GH53 (1): PGC13_16590 [XWT22043.1]
GH63 (1): PGC13_25560 (YgjK) [XWT23674.1]
GH77 (1): PGC13_24175 (MalQ) [XWT23415.1]
GH78 (1): PGC13_09670 [XWT25605.1]
GH88 (1): PGC13_26080 [XWT23769.1]
GH102 (1): PGC13_00660 (MltA) [XWT23965.1]
GH103 (1): PGC13_01340 (MltB) [XWT24093.1]
GH105 (1): PGC13_05145 [XWT24775.1]
GH108 (1): PGC13_04780 [XWT24710.1]
GH127 (1): PGC13_23260 [XWT23243.1]
GH154 (1): PGC13_26070 [XWT23767.1]
GH186 (2): PGC13_12320 (MdoG) [XWT26087.1]; PGC13_10095 [XWT25681.1]
GHnc (4): PGC13_11000 [XWT25839.1]; PGC13_23355 [XWT23260.1]; PGC13_27325 [XWT26567.1]; PGC13_08635 [XWT25417.1]
GT2 (11): PGC13_23890 [XWT23360.1]; PGC13_23070 [XWT23206.1]; PGC13_23815 (ArnC) [XWT23345.1]; PGC13_04175 [XWT24601.1]; PGC13_23080 [XWT23208.1]; PGC13_23145 [XWT23221.1]; PGC13_23545 (BcsA) [XWT23294.1]; PGC13_12315 (MdoH) [XWT26086.1]; PGC13_23605 (BcsA) [XWT23305.1]; PGC13_17370 [XWT22193.1]; PGC13_04165 [XWT24599.1]
GT4 (6): PGC13_04085 [XWT24585.1]; PGC13_23085 [XWT23209.1]; PGC13_04105 [XWT24589.1]; PGC13_04080 [XWT24584.1]; PGC13_04170 [XWT24600.1]; PGC13_23090 [XWT23210.1]
GT4+GT2 (1): PGC13_28040 [XWT26896.1]
GT5 (1): PGC13_24135 (GlgA) [XWT23407.1]
GT9 (5): PGC13_23120 (RfaC) [XWT23216.1]; PGC13_23125 (RfaF) [XWT23217.1]; PGC13_23105 [XWT23213.1]; PGC13_23095 (RfaQ) [XWT23211.1]; PGC13_11600 [XWT26398.1]
GT19 (1): PGC13_17735 (LpxB) [XWT22253.1]
GT20 (1): PGC13_05130 (OtsA) [XWT24772.1]
GT26 (1): PGC13_21555 (RffM) [XWT22940.1]
GT28 (1): PGC13_18235 (MurG) [XWT22347.1]
GT30 (1): PGC13_23075 (WaaA) [XWT23207.1]
GT35 (2): PGC13_24140 (GlgP) [XWT23408.1]; PGC13_24170 (MalP) [XWT23414.1]
GT51 (5): PGC13_25015 (MtgA) [XWT23574.1]; PGC13_02295 (PbpC) [XWT24256.1]; PGC13_17890 (MrcB) [XWT22282.1]; PGC13_24270 (MrcA) [XWT23434.1]; PGC13_09100 (fragment) [XWT25500.1]
GT56 (1): PGC13_21565 [XWT22942.1]
GT73 (1): PGC13_23115 [XWT23215.1]
GT83 (1): PGC13_23830 (ArnT) [XWT23348.1]
GT84+GH189+GH94 (1): PGC13_10175 [XWT25695.1]
GT111+GT8 (1): PGC13_04155 [XWT24597.1]
GT119 (2): PGC13_18240 (FtsW) [XWT22348.1]; PGC13_14850 (MrdB) [XWT21726.1]
GT120 (1): PGC13_21560 (WzyE) [XWT22941.1]
GT121 (1): PGC13_23110 [XWT23214.1]
PL9 (1): PGC13_22345 [XWT23078.1]
PL22 (2): PGC13_00415 [XWT23924.1]; PGC13_00450 [XWT23931.1]
CE4 (1): PGC13_12675 (PuuE) [XWT26150.1]
CE8 (1): PGC13_14290 [XWT21633.1]
CE9 (2): PGC13_25350 (NagA) [XWT23637.1]; PGC13_14700 (NagA) [XWT21704.1]
CE11 (1): PGC13_18205 (LpxC) [XWT22341.1]
CBM34+GH13 (1): PGC13_17020 (MalZ) [XWT22126.1]
CBM41+CBM48+GH13 (1): PGC13_17905 (PulA) [XWT22285.1]
CBM48+GH13 (2): PGC13_24120 (GlgB) [XWT23404.1]; PGC13_24125 (GlgX) [XWT23405.1]
CBM50 (3): PGC13_05235 (MepM) [XWT24793.1]; PGC13_00105 (ActS) [XWT23871.1]; PGC13_01080 (NlpD) [XWT24043.1]